D-glycero-D-manno-heptose 7-phosphate biosynthesis in Xenorhabdus szentirmaii DSM 16338

Class: Carbohydrate biosynthesis. Proteins placed by automatic annotation (unreviewed entries).

Sub-pathway: D-glycero-alpha-D-manno-heptose 7-phosphate and D-glycero-beta-D-manno-heptose 7-phosphate from sedoheptulose 7-phosphate
Step 1 of 1: D-sedoheptulose-7-phosphate isomerase (EC 5.3.1.28). Genes: gmhA (XSR1_140077, W1IUU7)
  2 D-sedoheptulose 7-phosphate = D-glycero-alpha-D-manno-heptose 7-phosphate + D-glycero-beta-D-manno-heptose 7-phosphate [RHEA:27489]
